Organism: Zea mays CML333
Source: MaizeGDB_E2P2_CML333 E2P2 pathway table (computationally predicted pathway/genome database)

Reactions in order:
1. L-glutamate + 2-oxobutanoate <=> (S)-2-aminobutanoate + 2-oxoglutarate (EC 2.6.1.-)
   no enzyme is linked to this step in the database
2. L-glutamate + (S)-2-aminobutanoate + ATP => γ-L-glutamyl-(S)-2-aminobutanoate + ADP + phosphate + H+ (EC 6.3.2.2)
   enzyme: glutamate--cysteine ligase, encoded by Zm00026ab238220, Zm00026ab268200, Zm00026ab358320
3. glycine + γ-L-glutamyl-(S)-2-aminobutanoate + ATP => ophthalmate + ADP + phosphate + H+ (EC 6.3.2.3)
   enzyme: glutathione synthase, encoded by Zm00026ab115080, Zm00026ab115130, Zm00026ab115150, Zm00026ab115160, Zm00026ab115210, Zm00026ab115260, Zm00026ab115300, Zm00026ab115320, Zm00026ab115360, Zm00026ab115370, Zm00026ab115410, Zm00026ab115430, Zm00026ab126830, Zm00026ab138250, Zm00026ab442320

Genes (18): Zm00026ab238220, Zm00026ab268200, Zm00026ab358320, Zm00026ab115080, Zm00026ab115130, Zm00026ab115150, Zm00026ab115160, Zm00026ab115210, Zm00026ab115260, Zm00026ab115300, Zm00026ab115320, Zm00026ab115360, Zm00026ab115370, Zm00026ab115410, Zm00026ab115430, Zm00026ab126830, Zm00026ab138250, Zm00026ab442320

Pathway name: ophthalmate biosynthesis

Identifier: PWY-8043
Synonyms: ophthalmic acid biosynthesis
Pathway class: Other Biosynthesis
Linked pathways: 2-oxobutanoate -> L-cystathionine + H2O => L-cysteine + 2-oxobutanoate + ammonium
Expected taxonomic range: Eukaryota; Cyanobacteriota
Expected taxonomic range: Eukaryota; Cyanobacteriota
References: PMID 16608839, 13572330, 13522597, 4772629, 5927446, 27827456, 637852, 6721150, 26713511, 29413907, 27426274, 29352090

Summary (from the reference record of this pathway):
Ophthalmate is a tripeptide analog of glutathione in which the L-cysteine group is replaced by (S)-2-aminobutanoate. It was first discovered during the study of peptides present in calf lens, and was named based on its presence in that tissue [PMID 13471529]. The exact structure was reported in 1958 [PMID 13522597]. The similarity in the structures of ophthalmate and glutathione prompted the suggestion that the two share the same biosynthetic pathway. Indeed, incubation of L-glutamate, (S)-2-aminobutanoate, and glycine in the presence of ATP and lens extract resulted in the biosynthesis of ophthalmate. The authors noted that this process consisted of two enzymatic reactions, and that at least one of the enzymes also participated in glutathione biosynthesis [PMID 13572330]. In a different study of the bovine lens, radioactivity from labeled L-glutamate was found in ophthalmate, supporting the proposed pathway [PMID 4772629]. While both glutathione and ophthalmate are produced by the enzymes, production of the former is usually much more significant. A study with rabbit lens found that the rate of glutathione formation under normal conditions was more than 40 fold higher than that of ophthalmate [PMID 5927446]. In addition to L-glutamate, the second input of the pathway is (S)-2-aminobutanoate. This compound has been shown to be produced from 2-oxobutanoate by a number of aminotransferases, such as aspartate aminotransferase 1 [PMID 27827456]. 2-oxobutanoate is produced by many enzymes, but the main source is belived to be EC 4.4.1.1, cystathionine γ-lyase, which is involved in L-cysteine production [PMID 27827456]. Later studies have shown that production of ophthalmate is not limited to the lens. Studies with mouse have shown synthesis taking place in the liver and the kidney [PMID 637852]. Ophthalmate was also detected in liver and brain of higher animals [PMID 6721150]. More recent work has shown that ophthalmate production is not limited to mammals. It was first discovered that both ophthalmate and norophthalmate form and accumulate in the model cyanobacterium Synechocystis sp. PCC 6803 that has been stressed by glucose [PMID 26713511]. It was later announced that both compounds are produced in all plants [PMID 29413907]. Since conjugation with glutathione is one of the main pathways for the detoxification of reactive metabolites in the liver, depletion of glutathione concentration is a sign of oxidative stress. However, glutathione concentration is difficult to measure directly due to its instability. As the first enzyme of the pathway, EC 6.3.2.2, glutamate—cysteine ligase, is inhibited by glutathione, ophthalmate production is expected to be reversibly correlated to glutathione concentration and thus the serum concentration of ophthalmate has been suggested as a sensitive indicator of hepatic glutathione depletion and oxidative stress [PMID 16608839]. Later work suggested that ophthalmate concentration on its own is not a reliable marker since additional information about the L-methionine status of the system is needed in order to relate it uniquely to the intracellular glutathione concentration. However, when ophthalmate concentration is measured simultaneously with 5-oxo-L-proline concentration, a direct inference of the glutathione concentration can be made [PMID 21888969, 23632663]. An Escherichia coli ΔyggS mutant, which accumulates large amounts of 2-oxobutanoate and (S)-2-aminobutanoate, has been found to produce large amounts of ophthalmate [PMID 27426274]. Further modifications, which included overexpressing gshA and gshB, modifying GshA to avoid inhibition by GSH, and eliminating the catabolic enzyme γ-glutamyltranspeptidase, which can catabolize ophthalmate, resulted in a strain that produces 277 μmol ophthalmate per liter in 24 h [PMID 29352090].
